Purine nucleoside salvage in Mycobacterium gastri

Class: Purine metabolism. Proteins placed by automatic annotation (unreviewed entries).

Member: purine-nucleoside phosphorylase (EC 2.4.2.1). Genes: AWC07_19075 (A0A1X1UT27)
  a purine 2'-deoxy-D-ribonucleoside + phosphate = a purine nucleobase + 2-deoxy-alpha-D-ribose 1-phosphate [RHEA:36431]
